Organism: Homo sapiens
Evidence: text mining, prediction, high-throughput screens or automatic expansion of pathway diagrams; not curated as such by hand

Text-mined or predicted regulation:
- Transcription factors without a cited paper, each regulates transcription of [this gene product]: CTCF [PAZAR, DoRothEA confidence D]

Target: TRBV12-4
Identifier: A0A0B4J2E0
Protein name: T cell receptor beta variable 12-4